TRNA-queuosine biosynthesis in Hephaestia caeni

Class: tRNA modification. Proteins placed by automatic annotation (unreviewed entries).

Member: preQ1 synthase (EC 1.7.1.13). Genes: queF (DFR49_3426, A0A397NJ60)
  7-aminomethyl-7-carbaguanine + 2 NADP(+) = 7-cyano-7-carbaguanine + 2 NADPH + 3 H(+) [RHEA:13409]
Member: tRNA-guanosine(34) preQ1 transglycosylase (EC 2.4.2.29). Genes: tgt (DFR49_3700, A0A397NJV7)
  7-aminomethyl-7-carbaguanine + guanosine(34) in tRNA = 7-aminomethyl-7-carbaguanosine(34) in tRNA + guanine [RHEA:24104]
Member: S-adenosylmethionine:tRNA ribosyltransferase-isomerase (EC 2.4.99.17). Genes: queA (DFR49_3697, A0A397NQ51)
  7-aminomethyl-7-carbaguanosine(34) in tRNA + S-adenosyl-L-methionine = epoxyqueuosine(34) in tRNA + adenine + L-methionine + 2 H(+) [RHEA:32155]
Member: epoxyqueuosine reductase (EC 1.17.99.6). Genes: queG (DFR49_3603, A0A397NSL9)
  epoxyqueuosine(34) in tRNA + AH2 = queuosine(34) in tRNA + A + H2O [RHEA:32159]
